Tetrahydrofolate biosynthesis in Roseovarius litoreus

Class: Cofactor biosynthesis. Proteins placed by automatic annotation (unreviewed entries).

Sub-pathway: 7,8-dihydrofolate from 2-amino-4-hydroxy-6-hydroxymethyl-7,8-dihydropteridine diphosphate and 4-aminobenzoate
Step 1 of 2: dihydropteroate synthase (EC 2.5.1.15). Genes: SAMN05443432_103329 (A0A1M7EEP1)
  (7,8-dihydropterin-6-yl)methyl diphosphate + 4-aminobenzoate = 7,8-dihydropteroate + diphosphate [RHEA:19949]
Step 2 of 2: tetrahydrofolate synthase (EC 6.3.2.17); dihydrofolate synthase (EC 6.3.2.12). Genes: SAMN05443432_101300 (A0A1M7A558)
  (6S)-5,6,7,8-tetrahydrofolyl-(gamma-L-Glu)(n) + L-glutamate + ATP = (6S)-5,6,7,8-tetrahydrofolyl-(gamma-L-Glu)(n+1) + ADP + phosphate + H(+) [RHEA:10580]
  7,8-dihydropteroate + L-glutamate + ATP = 7,8-dihydrofolate + ADP + phosphate + H(+) [RHEA:23584]
  (6R)-5,10-methylenetetrahydrofolyl-(gamma-L-Glu)(n) + L-glutamate + ATP = (6R)-5,10-methylenetetrahydrofolyl-(gamma-L-Glu)(n+1) + ADP + phosphate + H(+) [RHEA:51912]
  10-formyltetrahydrofolyl-(gamma-L-Glu)(n) + L-glutamate + ATP = 10-formyltetrahydrofolyl-(gamma-L-Glu)(n+1) + ADP + phosphate + H(+) [RHEA:51904]

Not placed at a step:
Other members. Genes: SAMN05443432_10851 (A0A1M7J5F6)
